Araha.13695s0003 targets
Arabidopsis halleri, PlantRegMap

Method: promoter scan with the factor's binding motif, no further support

Genes with the motif in their promoter (425):
Araha.30096s0002, Araha.12072s0001, Araha.40357s0004, Araha.27592s0004, Araha.10595s0005, Araha.9126s0003, Araha.1353s0008, Araha.6629s0001, Araha.12732s0007, Araha.29407s0001, Araha.4300s0014, Araha.13488s0001, Araha.0626s0006, Araha.61864s0001, Araha.0028s0009, Araha.4200s0008, Araha.1523s0008, Araha.20713s0001, Araha.17497s0001, Araha.1541s0003, Araha.9544s0005, Araha.3152s0010, Araha.3415s0003, Araha.11756s0349, Araha.25535s0001,
Araha.2816s0009, Araha.11756s0430, Araha.19218s0008, Araha.35276s0007, Araha.4543s0001, Araha.23752s0003, Araha.31503s0005, Araha.13920s0008, Araha.14055s0001, Araha.18038s0001, Araha.1407s0029, Araha.9462s0008, Araha.27768s0006, Araha.26963s0001, Araha.12200s0002, Araha.11976s0001, Araha.9462s0007, Araha.4229s0015, Araha.4921s0003, Araha.3424s0001, Araha.1306s0003, Araha.15313s0001, Araha.25457s0001, Araha.1610s0018, Araha.2214s0006,
Araha.68467s0003, Araha.20560s0004, Araha.42323s0001, Araha.10825s0003, Araha.9118s0007, Araha.8967s0006, Araha.11038s0001, Araha.2482s0002, Araha.2875s0002, Araha.60927s0001, Araha.3034s0033, Araha.18038s0004, Araha.32804s0005, Araha.31095s0001, Araha.16361s0003, Araha.11756s0264, Araha.0201s0007, Araha.3072s0004, Araha.2148s0002, Araha.13924s0002, Araha.0018s0029, Araha.12053s0004, Araha.1523s0001, Araha.33190s0001, Araha.0034s0003,
Araha.6249s0003, Araha.13387s0001, Araha.19413s0003, Araha.8312s0004, Araha.3696s0024, Araha.52989s0003, Araha.10683s0004, Araha.4657s0002, Araha.27173s0002, Araha.19064s0001, Araha.4229s0008, Araha.4575s0007, Araha.27768s0005, Araha.8569s0001, Araha.24710s0004, Araha.5904s0006, Araha.53007s0001, Araha.21866s0004, Araha.38918s0003, Araha.19157s0014, Araha.3948s0005, Araha.31151s0002, Araha.57891s0001, Araha.30761s0001, Araha.2471s0007,
Araha.1122s0003, Araha.8775s0001, Araha.14933s0006, Araha.1790s0005, Araha.11754s0003, Araha.22284s0001, Araha.4101s0001, Araha.17172s0001, Araha.4547s0001, Araha.11754s0002, Araha.56722s0001, Araha.5635s0007, Araha.0138s0006, Araha.12680s0002, Araha.0074s0004, Araha.32692s0001, Araha.6424s0014, Araha.1084s0043, Araha.2722s0003, Araha.9570s0008, Araha.12821s0002, Araha.27173s0003, Araha.20468s0002, Araha.4080s0004, Araha.12168s0002,
Araha.13465s0004, Araha.1403s0001, Araha.7068s0003, Araha.4414s0020, Araha.16574s0003, Araha.1790s0004, Araha.2637s0022, Araha.6196s0006, Araha.35465s0005, Araha.41040s0001, Araha.30300s0001, Araha.1276s0001, Araha.3248s0001, Araha.13184s0005, Araha.7683s0005, Araha.10374s0001, Araha.18459s0001, Araha.15651s0005, Araha.8056s0002, Araha.3696s0018, Araha.3284s0030, Araha.13525s0013, Araha.28394s0001, Araha.47022s0002, Araha.2597s0011,
Araha.3236s0002, Araha.4860s0014, Araha.18960s0001, Araha.23208s0008, Araha.14772s0001, Araha.24710s0005, Araha.55967s0001, Araha.33942s0001, Araha.11383s0002, Araha.12053s0014, Araha.4446s0001, Araha.2637s0021, Araha.11126s0011, Araha.10844s0002, Araha.14613s0003, Araha.44817s0004, Araha.8600s0011, Araha.3578s0008, Araha.38299s0001, Araha.6170s0001, Araha.4978s0001, Araha.18894s0010, Araha.12632s0014, Araha.2258s0017, Araha.2287s0005,
Araha.25214s0003, Araha.2258s0010, Araha.13525s0016, Araha.2361s0004, Araha.35569s0003, Araha.3282s0007, Araha.16265s0005, Araha.6812s0001, Araha.14840s0003, Araha.9285s0001, Araha.7363s0002, Araha.33882s0002, Araha.2177s0002, Araha.17454s0013, Araha.8420s0003, Araha.18871s0002, Araha.36352s0002, Araha.4092s0024, Araha.5749s0005, Araha.26664s0004, Araha.19506s0002, Araha.41631s0001, Araha.26656s0001, Araha.0299s0014, Araha.4027s0002,
Araha.1589s0001, Araha.24127s0001, Araha.16361s0010, Araha.13516s0016, Araha.4822s0005, Araha.17083s0008, Araha.3806s0009, Araha.23334s0009, Araha.35607s0007, Araha.19445s0001, Araha.3362s0016, Araha.12732s0020, Araha.5749s0002, Araha.4935s0001, Araha.7837s0002, Araha.3696s0016, Araha.21372s0007, Araha.8816s0002, Araha.4486s0001, Araha.36627s0001, Araha.14948s0002, Araha.10304s0003, Araha.6308s0002, Araha.21866s0003, Araha.39571s0001,
Araha.20713s0002, Araha.3495s0018, Araha.5712s0001, Araha.25336s0001, Araha.27964s0001, Araha.7513s0011, Araha.1523s0009, Araha.6606s0001, Araha.9271s0001, Araha.22298s0001, Araha.0602s0017, Araha.2280s0005, Araha.0858s0007, Araha.29831s0004, Araha.6710s0002, Araha.20177s0001, Araha.2470s0001, Araha.4921s0004, Araha.15671s0003, Araha.1835s0009, Araha.27768s0001, Araha.28366s0003, Araha.1786s0009, Araha.4425s0007, Araha.35606s0001,
Araha.5580s0001, Araha.6740s0013, Araha.5789s0001, Araha.20468s0001, Araha.1735s0008, Araha.3365s0021, Araha.0740s0002, Araha.51820s0001, Araha.4249s0002, Araha.6923s0001, Araha.30351s0002, Araha.1416s0007, Araha.23344s0001, Araha.35441s0001, Araha.20560s0013, Araha.11737s0006, Araha.11756s0371, Araha.36839s0001, Araha.18842s0007, Araha.28487s0006, Araha.2306s0006, Araha.25219s0011, Araha.33986s0001, Araha.3931s0006, Araha.13259s0001,
Araha.49666s0002, Araha.0529s0001, Araha.6333s0002, Araha.3696s0017, Araha.5204s0003, Araha.49666s0003, Araha.2722s0004, Araha.13019s0003, Araha.43003s0006, Araha.9679s0007, Araha.22411s0001, Araha.4229s0017, Araha.9513s0004, Araha.11421s0001, Araha.3362s0017, Araha.6022s0005, Araha.43177s0002, Araha.0767s0002, Araha.19575s0001, Araha.10656s0007, Araha.12125s0001, Araha.11551s0026, Araha.14781s0001, Araha.14656s0005, Araha.23567s0007,
Araha.11756s0429, Araha.2471s0017, Araha.12478s0004, Araha.14899s0002, Araha.7068s0002, Araha.29284s0011, Araha.32924s0004, Araha.33615s0007, Araha.24095s0001, Araha.2474s0003, Araha.14387s0015, Araha.23040s0001, Araha.4280s0011, Araha.4965s0009, Araha.17616s0013, Araha.11287s0001, Araha.8855s0009, Araha.3696s0020, Araha.40010s0002, Araha.0306s0006, Araha.22585s0001, Araha.12824s0007, Araha.1049s0003, Araha.31379s0007, Araha.3515s0001,
Araha.5618s0002, Araha.3550s0003, Araha.13692s0005, Araha.6872s0003, Araha.7612s0024, Araha.21147s0012, Araha.29161s0001, Araha.3597s0016, Araha.60507s0004, Araha.56668s0002, Araha.10201s0002, Araha.24523s0001, Araha.25197s0004, Araha.6808s0004, Araha.3495s0006, Araha.14015s0002, Araha.11287s0002, Araha.0097s0002, Araha.27587s0001, Araha.15809s0001, Araha.43037s0001, Araha.12964s0006, Araha.19350s0010, Araha.7223s0006, Araha.7084s0001,
Araha.11658s0006, Araha.6970s0007, Araha.1272s0004, Araha.11259s0001, Araha.12985s0011, Araha.21335s0006, Araha.43676s0001, Araha.23368s0004, Araha.3034s0018, Araha.32703s0008, Araha.49879s0017, Araha.8526s0005, Araha.10953s0004, Araha.14231s0002, Araha.0650s0003, Araha.14319s0013, Araha.35956s0002, Araha.7627s0002, Araha.6834s0001, Araha.48336s0007, Araha.0602s0013, Araha.70992s0001, Araha.17454s0012, Araha.0129s0002, Araha.15560s0002,
Araha.24861s0002, Araha.19829s0003, Araha.18741s0002, Araha.12073s0015, Araha.60507s0005, Araha.15990s0008, Araha.2490s0007, Araha.2687s0001, Araha.12666s0001, Araha.6538s0011, Araha.12834s0003, Araha.40087s0001, Araha.39079s0003, Araha.26713s0005, Araha.0368s0010, Araha.54531s0001, Araha.56848s0001, Araha.4881s0009, Araha.9570s0014, Araha.13055s0001, Araha.14754s0001, Araha.35400s0004, Araha.14782s0003, Araha.22650s0010, Araha.25335s0002,
Araha.20560s0012, Araha.12073s0014, Araha.2133s0003, Araha.0769s0007, Araha.30893s0007, Araha.3362s0046, Araha.0310s0006, Araha.19350s0009, Araha.12834s0002, Araha.4575s0006, Araha.1323s0022, Araha.1786s0016, Araha.45099s0001, Araha.22034s0001, Araha.57432s0002, Araha.18525s0005, Araha.9074s0005, Araha.14231s0001, Araha.8789s0001, Araha.0979s0001, Araha.23029s0001, Araha.5000s0002, Araha.0738s0001, Araha.36475s0002, Araha.4474s0005
